GDP-alpha-D-mannose biosynthesis in Shigella boydii CDC 3083-94

Class: Nucleotide-sugar biosynthesis. Proteins placed by automatic annotation (unreviewed entries).

Sub-pathway: GDP-alpha-D-mannose from alpha-D-mannose 1-phosphate (GTP route)
Step 1 of 1: mannose-1-phosphate guanylyltransferase (EC 2.7.7.13). Genes: cpsB (SbBS512_E1183, B2TYD2)
  alpha-D-mannose 1-phosphate + GTP + H(+) = GDP-alpha-D-mannose + diphosphate [RHEA:15229]
